Organism: Brassica napus
Source: MapMan bin assignment (PLAZA 5.0)

Genes assigned to this bin (32):
A02p18480 A02p30070 A03p04650 A03p48810 A05p10780 A06p13680 A06p13770 A06p13810 A06p13860 A06p32470 A06p41330 A08p30730 A08p36070 A09p03320 A09p08210 A09p67060 A10p04970 C02p30610 C02p47570 C03p05330 C03p60120 C03p63300 C04p13890 C05p04550 C05p16180
C07p36310 C07p46900 C08p02440 C08p18190 C08p43660 C08p51320 C09p09280

MapMan bin: RNA biosynthesis > transcriptional regulation > transcriptional co-activator (BET/GTE)
Identifier: 15.5.52
Parent bin: RNA biosynthesis > transcriptional regulation
